Type II secretion/Type IV pili in Streptobacillus moniliformis DSM 12112

Genome GCF_000024565.1 (Fusobacteriota); 4 of 27 orthologous groups present.

- GspD, Type II/type III secretion systems/type IV pilus secretin GspD/PulD/PilQ/YscC/InvG/EscC/HrcC,GspD/ SctC family (COG1450): SMON_RS01240 (WP_012858289.1, 312 aa)
- GspE, Type II secretion system/type IV pilus assembly ATPase GspE/PulE/PilB (COG2804): SMON_RS07350 (WP_012859421.1, 346 aa)
- GspF, Type II secretion system/type IV pilus membrane platform protein GspF/PulF/PilC (COG1459): SMON_RS01245 (WP_012858290.1, 334 aa)
- PilF, Type IV pilus assembly pilotin PilF, contains TPR repeats (COG3063): SMON_RS01980 (WP_012858430.1, 591 aa)
Not found in this genome: EpsS (COG6003), FimT (COG4970), GspC (COG3031), GspL (COG4972), GspM (COG3166), GspN (COG6001), GspO (COG1989), GspO (COG2165), GspS (COG6002), ComE (COG4796), PulJ (COG4795), PilO (COG3167), FimV (COG3170), PilA (COG4969), PilE (COG4968), PilJ (COG6004), PilT (COG2805), PilV (COG4967), PilW (COG4966), PilX (COG4726), PilY1 (COG3419), PilX2 (COG6006), PilY2 (COG6005)
